Organism: Sulfuriroseicoccus oceanibius. Proteins placed by automatic annotation (unreviewed entries).

Other members. Genes: glgB (G3M56_000330, A0A6B3LEZ7)

Pathway: glycogen biosynthesis (glycan biosynthesis) in Sulfuriroseicoccus oceanibius.
